MapMan bin: DNA damage response > DNA repair polymerase activities > DNA polymerase theta (TEB)
Species: Amborella trichopoda
Database: MapMan bin assignment (PLAZA 5.0)
Identifier: 14.2.2
Parent bin: DNA damage response > DNA repair polymerase activities

Genes assigned to this bin (2):
- ATR0916G001
- ATR0916G007
